personality disorder
Mus musculus, Rat Genome Database disease ontology annotations

A disease of mental health that involve long-term patterns of thoughts and behaviors that cause serious problems with relationships and work.

Identifier: DOID:1510
Synonyms: As If Personality; character disorder; Impulse Ridden Personality; Inadequate Personality; personality disorders
Parent terms: is a disease of mental health
Child terms with annotated genes: schizotypal personality disorder (1); borderline personality disorder (4); antisocial personality disorder (5); Novelty Seeking Personality Trait (2)
Evidence codes: ISO sequence orthology

Genes annotated directly (4):
- Aars2 (alanyl-tRNA synthetase 2, mitochondrial): ISO from ClinVar PMID:25741868
- Frmpd4 (FERM and PDZ domain containing 4): ISO from ClinVar
- Oxtr (oxytocin receptor): susceptibility, ISO PMID:22421562
- Slc6a4 (solute carrier family 6 (neurotransmitter transporter, serotonin), member 4): ISO from CTD PMID:17000009

Further genes annotated to more specific terms (11):
- Chrnb3 (cholinergic receptor, nicotinic, beta polypeptide 3)
- Tph1 (tryptophan hydroxylase 1)
- Abcb1a (ATP-binding cassette, sub-family B member 1A)
- Maoa (monoamine oxidase A)
- Drd4 (dopamine receptor D4)
- Col1a2 (collagen, type I, alpha 2)
- Ager (advanced glycosylation end product-specific receptor)
- Cacng8 (calcium channel, voltage-dependent, gamma subunit 8)
- Htr1b (5-hydroxytryptamine (serotonin) receptor 1B)
- Pik3ca (phosphatidylinositol-4,5-bisphosphate 3-kinase catalytic subunit alpha)
- Msto1 (misato 1, mitochondrial distribution and morphology regulator)
